Organism: [Clostridium] innocuum 2959. Proteins placed by automatic annotation (unreviewed entries).

Sub-pathway: 1-deoxy-D-xylulose 5-phosphate from D-glyceraldehyde 3-phosphate and pyruvate
Step 1 of 1: 1-deoxy-D-xylulose-5-phosphate synthase (EC 2.2.1.7). Genes: dxs (HMPREF1094_03375, N9WDW3)
  D-glyceraldehyde 3-phosphate + pyruvate + H(+) = 1-deoxy-D-xylulose 5-phosphate + CO2 [RHEA:12605]

Pathway: 1-deoxy-D-xylulose 5-phosphate biosynthesis (metabolic intermediate biosynthesis) in [Clostridium] innocuum 2959.
